FMN biosynthesis in Delftia lacustris

Class: Cofactor biosynthesis. Proteins placed by automatic annotation (unreviewed entries).

Sub-pathway: FMN from riboflavin (ATP route)
Step 1 of 1: riboflavin kinase (EC 2.7.1.26); FAD synthase (EC 2.7.7.2). Genes: I6G47_28975 (A0A7T2YTC4)
  riboflavin + ATP = FMN + ADP + H(+) [RHEA:14357]
  FMN + ATP + H(+) = FAD + diphosphate [RHEA:17237]
